Organism: Setaria viridis
Source: PlantRegMap
Method: promoter scan with the factor's binding motif, no further support

Genes with the motif in their promoter (368):
Sevir.2G158200, Sevir.9G387400, Sevir.1G262800, Sevir.7G279000, Sevir.3G005900, Sevir.4G244100, Sevir.3G169300, Sevir.7G299000, Sevir.1G044100, Sevir.8G063900, Sevir.2G312600, Sevir.4G202500, Sevir.7G316300, Sevir.9G119600, Sevir.6G064400, Sevir.7G061600, Sevir.3G246500, Sevir.5G424600, Sevir.7G293200, Sevir.5G231900, Sevir.1G351400, Sevir.2G450400, Sevir.J006400, Sevir.6G059800, Sevir.8G054900,
Sevir.3G287400, Sevir.2G281500, Sevir.8G202100, Sevir.5G465900, Sevir.9G187400, Sevir.3G089900, Sevir.3G051100, Sevir.4G091100, Sevir.1G038300, Sevir.8G220500, Sevir.1G018200, Sevir.1G017900, Sevir.5G002200, Sevir.2G059900, Sevir.5G311600, Sevir.7G316400, Sevir.4G181400, Sevir.6G040000, Sevir.1G225400, Sevir.9G455200, Sevir.8G156600, Sevir.8G067200, Sevir.9G303100, Sevir.J004600, Sevir.6G246800,
Sevir.7G101000, Sevir.9G256200, Sevir.4G174200, Sevir.3G387000, Sevir.4G164500, Sevir.2G180400, Sevir.3G165700, Sevir.3G324500, Sevir.6G083000, Sevir.8G020200, Sevir.1G246000, Sevir.3G241100, Sevir.8G122000, Sevir.5G273100, Sevir.9G419200, Sevir.8G243900, Sevir.8G088900, Sevir.1G269100, Sevir.6G150900, Sevir.3G155300, Sevir.4G132200, Sevir.5G410300, Sevir.8G251700, Sevir.3G119200, Sevir.6G016100,
Sevir.3G342600, Sevir.7G166800, Sevir.4G080700, Sevir.2G140700, Sevir.9G056600, Sevir.9G251500, Sevir.7G150900, Sevir.9G453400, Sevir.J004300, Sevir.1G375700, Sevir.7G293300, Sevir.7G061100, Sevir.7G024700, Sevir.1G096000, Sevir.5G418600, Sevir.1G027000, Sevir.7G025300, Sevir.8G241000, Sevir.2G211100, Sevir.9G154800, Sevir.5G366300, Sevir.9G378100, Sevir.2G058800, Sevir.6G112400, Sevir.2G349400,
Sevir.7G219300, Sevir.7G327500, Sevir.2G152700, Sevir.5G279500, Sevir.7G238300, Sevir.4G231900, Sevir.6G020400, Sevir.1G032300, Sevir.2G141800, Sevir.9G144800, Sevir.7G244900, Sevir.4G044000, Sevir.8G069700, Sevir.4G303700, Sevir.2G019500, Sevir.4G244200, Sevir.4G199400, Sevir.9G360300, Sevir.7G157700, Sevir.8G035400, Sevir.4G304700, Sevir.5G463000, Sevir.3G316200, Sevir.5G144600, Sevir.2G009700,
Sevir.2G093200, Sevir.2G120700, Sevir.5G142800, Sevir.4G027700, Sevir.2G089500, Sevir.9G579500, Sevir.3G146600, Sevir.1G373400, Sevir.J009200, Sevir.3G017500, Sevir.J004500, Sevir.6G094500, Sevir.3G234700, Sevir.5G088500, Sevir.6G066200, Sevir.6G166700, Sevir.1G062300, Sevir.4G246600, Sevir.1G070100, Sevir.8G193400, Sevir.5G424700, Sevir.4G304600, Sevir.3G034200, Sevir.7G258600, Sevir.2G125700,
Sevir.2G273000, Sevir.1G005900, Sevir.7G065900, Sevir.2G387000, Sevir.9G303300, Sevir.2G100800, Sevir.5G361900, Sevir.7G185900, Sevir.7G158800, Sevir.9G211400, Sevir.J010500, Sevir.9G221400, Sevir.3G337400, Sevir.4G086400, Sevir.8G202200, Sevir.6G015200, Sevir.2G146400, Sevir.2G045300, Sevir.7G041200, Sevir.1G290500, Sevir.2G440100, Sevir.3G002200, Sevir.2G020300, Sevir.5G323100, Sevir.8G223400,
Sevir.3G069000, Sevir.7G104600, Sevir.9G490400, Sevir.4G045800, Sevir.4G042400, Sevir.7G209800, Sevir.2G252400, Sevir.6G144200, Sevir.6G031300, Sevir.2G012400, Sevir.2G213300, Sevir.4G155600, Sevir.8G126500, Sevir.2G059800, Sevir.7G256900, Sevir.6G064300, Sevir.2G442100, Sevir.8G066500, Sevir.2G002500, Sevir.6G001600, Sevir.8G254400, Sevir.2G293400, Sevir.4G065300, Sevir.4G298100, Sevir.5G109000,
Sevir.1G355100, Sevir.2G205700, Sevir.4G115000, Sevir.3G207300, Sevir.9G579400, Sevir.5G006900, Sevir.5G259900, Sevir.4G034300, Sevir.2G121800, Sevir.5G182900, Sevir.3G197000, Sevir.3G210100, Sevir.7G144700, Sevir.9G294500, Sevir.6G251600, Sevir.1G207400, Sevir.7G199800, Sevir.3G279300, Sevir.5G023100, Sevir.7G024800, Sevir.7G243500, Sevir.9G101700, Sevir.5G198200, Sevir.6G249800, Sevir.3G153000,
Sevir.7G258100, Sevir.9G515700, Sevir.5G108900, Sevir.9G119300, Sevir.5G330800, Sevir.2G133700, Sevir.6G150700, Sevir.6G251700, Sevir.6G059900, Sevir.3G327500, Sevir.8G104500, Sevir.3G380300, Sevir.6G104300, Sevir.3G409300, Sevir.2G197900, Sevir.3G204200, Sevir.7G208200, Sevir.2G030700, Sevir.6G040400, Sevir.7G099100, Sevir.5G311700, Sevir.2G001300, Sevir.4G222000, Sevir.3G380400, Sevir.3G419000,
Sevir.5G432600, Sevir.3G110900, Sevir.1G169100, Sevir.5G469700, Sevir.5G148800, Sevir.3G286400, Sevir.2G045200, Sevir.3G317600, Sevir.1G033100, Sevir.4G067700, Sevir.6G009300, Sevir.6G153700, Sevir.6G037700, Sevir.3G111300, Sevir.5G281100, Sevir.4G197300, Sevir.3G287500, Sevir.8G075700, Sevir.7G263400, Sevir.2G046200, Sevir.1G090400, Sevir.8G194400, Sevir.1G072300, Sevir.1G289600, Sevir.5G076400,
Sevir.2G099800, Sevir.9G559300, Sevir.3G282200, Sevir.7G111400, Sevir.2G158600, Sevir.8G030800, Sevir.4G120900, Sevir.5G205500, Sevir.J014200, Sevir.2G359600, Sevir.2G318000, Sevir.8G227100, Sevir.7G042400, Sevir.2G408800, Sevir.6G089400, Sevir.5G046100, Sevir.7G120000, Sevir.8G049000, Sevir.8G074700, Sevir.J004700, Sevir.6G082000, Sevir.9G019200, Sevir.2G416800, Sevir.4G069300, Sevir.5G401900,
Sevir.8G227500, Sevir.1G085200, Sevir.3G198000, Sevir.3G077600, Sevir.3G382500, Sevir.9G562200, Sevir.8G163700, Sevir.2G437600, Sevir.7G068700, Sevir.9G540100, Sevir.5G149100, Sevir.9G182500, Sevir.6G188100, Sevir.3G261900, Sevir.4G041600, Sevir.7G297500, Sevir.5G176500, Sevir.9G016500, Sevir.2G228000, Sevir.3G361700, Sevir.7G079800, Sevir.2G050800, Sevir.3G386400, Sevir.6G135700, Sevir.5G344200,
Sevir.9G128000, Sevir.7G258000, Sevir.5G217600, Sevir.5G309100, Sevir.8G028400, Sevir.4G297800, Sevir.9G533300, Sevir.6G166600, Sevir.8G158300, Sevir.8G027500, Sevir.8G252600, Sevir.2G112600, Sevir.1G121100, Sevir.9G314300, Sevir.4G277700, Sevir.9G468400, Sevir.4G211200, Sevir.4G027600, Sevir.7G324500, Sevir.5G449800, Sevir.7G035500, Sevir.4G070200, Sevir.1G140300, Sevir.3G398200, Sevir.8G254500,
Sevir.5G372700, Sevir.5G214500, Sevir.J001400, Sevir.8G067700, Sevir.4G196500, Sevir.2G252700, Sevir.9G549000, Sevir.1G374900, Sevir.2G278500, Sevir.6G153400, Sevir.5G015600, Sevir.4G123700, Sevir.3G138500, Sevir.8G089400, Sevir.6G230700, Sevir.5G224100, Sevir.2G093300, Sevir.8G257700

Regulon: Sevir.5G322200 targets
